EMBL GEMs Lactobacillus thailandensis DSM 22698 JCM 13996: Folate biosynthesis
Organism: Lactobacillus thailandensis DSM 22698 JCM 13996
3 reactions.
The model file names no subsystems; reactions are grouped by the subsystem or pathway that their identifiers have in BiGG, VMH, KEGG or MetaCyc, so a group may be only a fragment of its pathway.

- Dihydroneopterin => Glycolaldehyde + 2 Amino 4 hydroxy 6 hydroxymethyl 7 8 dihydropteridine in the cytosol. Dihydroneopterin aldolase, no gene assigned.
- 4-Aminobenzoate + 2 Amino 4 hydroxy 6 hydroxymethyl 7 8 dihydropteridine => Dihydropteroate + H2O in the cytosol. Dihydropteroate synthase, no gene assigned.
- Chorismate + Ammonium => 4-amino-4-deoxychorismate + H2O in the cytosol. PABB (EC 2.6.1.85), no gene assigned.